# RNA processing > organelle machinery > pre-mRNA splicing > mitochondrial RNA splicing > group-II intron splicing > splicing factor (mTERF)

Organism: Trifolium pratense
Source: MapMan bin assignment (PLAZA 5.0)

Genes assigned to this bin (1):
- TPR.G34335

Identifier: 16.11.4.2.1.5
Parent bin: RNA processing > organelle machinery > pre-mRNA splicing > mitochondrial RNA splicing > group-II intron splicing
